Biosynthesis of type II polyketide backbone - Actinoplanes ianthinogenes
KEGG pathway aih01056
Organism: Actinoplanes ianthinogenes (Prokaryotes > Bacteria > Actinomycetota > Actinoplanes)
The steps and any description are KEGG's general ones. This genome's genes are matched to them by orthology.
Class: Metabolism > Metabolism of terpenoids and polyketides

Reactions
Malonyl-CoA => 3,5,7,9,11,13,15-Heptaoxo-hexadecanoyl-[acp]. 8 Malonyl-CoA + Acyl-carrier protein <=> 3,5,7,9,11,13,15-Heptaoxo-hexadecanoyl-[acp] + 8 CO2 + 8 CoA (R09258, EC 2.3.1.-). Catalysed by minimal PKS ketosynthase (KS/KS alpha): fabF_2 (Aiant_86560); minimal PKS chain-length factor (CLF/KS beta): fabF_3 (Aiant_86570); minimal PKS acyl carrier protein: Aiant_86580.
3,5,7,9,11,13,15-Heptaoxo-hexadecanoyl-[acp] <=> 7,9,12-Octaketide intermediate 1 (R09259). Catalysed by minimal PKS ketosynthase (KS/KS alpha): fabF_2; minimal PKS chain-length factor (CLF/KS beta): fabF_3; minimal PKS acyl carrier protein: Aiant_86580.
Malonamoyl-[acyl-carrier protein] + Malonyl-CoA => 18-Carbamoyl-3,5,7,9,11,13,15,17-octaoxooctadecanoyl-[acp]. Malonamoyl-[acyl-carrier protein] + 8 Malonyl-CoA <=> 18-Carbamoyl-3,5,7,9,11,13,15,17-octaoxooctadecanoyl-[acp] + 8 CO2 + 8 CoA (R11516, EC 2.3.1.260). Catalysed by minimal PKS ketosynthase (KS/KS alpha): fabF_2; minimal PKS chain-length factor (CLF/KS beta): fabF_3; minimal PKS acyl carrier protein: Aiant_86580.
Malonyl-CoA => 3,5,7,9,11,13,15,17,19-Nonaoxo-eicosanoyl-[acp]. 10 Malonyl-CoA + Acyl-carrier protein <=> 3,5,7,9,11,13,15,17,19-Nonaoxo-eicosanoyl-[acp] + 10 CO2 + 10 CoA (R06643, EC 2.3.1.235, 2.3.1.-). Catalysed by minimal PKS ketosynthase (KS/KS alpha): fabF_2; minimal PKS chain-length factor (CLF/KS beta): fabF_3; minimal PKS acyl carrier protein: Aiant_86580.
Acetyl-CoA + Malonyl-CoA => 3,5,7,9,11,13,15-Heptaoxo-hexadecanoyl-[acp]. Acetyl-CoA + 7 Malonyl-CoA + Acyl-carrier protein <=> 3,5,7,9,11,13,15-Heptaoxo-hexadecanoyl-[acp] + 7 CO2 + 7 CoA (R06635, EC 2.3.1.-). Catalysed by minimal PKS ketosynthase (KS/KS alpha): fabF_2; minimal PKS chain-length factor (CLF/KS beta): fabF_3; minimal PKS acyl carrier protein: Aiant_86580.
Butanoyl-CoA + Malonyl-CoA => 3,5,7,9,11,13,15-Heptaoxo-octadecanoyl-[acp]. Butanoyl-CoA + 7 Malonyl-CoA + Acyl-carrier protein <=> 3,5,7,9,11,13,15-Heptaoxo-octadecanoyl-[acp] + 7 CO2 + 7 CoA (R06637, EC 2.3.1.-). Catalysed by minimal PKS ketosynthase (KS/KS alpha): fabF_2; minimal PKS chain-length factor (CLF/KS beta): fabF_3; minimal PKS acyl carrier protein: Aiant_86580.
Malonyl-CoA + Propanoyl-CoA => 3,5,7,9,11,13,15,17,19-Nonaoxo-henicosanoyl-[acp]. Propanoyl-CoA + 9 Malonyl-CoA + Acyl-carrier protein <=> 3,5,7,9,11,13,15,17,19-Nonaoxo-henicosanoyl-[acp] + 9 CO2 + 9 CoA (R06644, EC 2.3.1.-). Catalysed by minimal PKS ketosynthase (KS/KS alpha): fabF_2; minimal PKS chain-length factor (CLF/KS beta): fabF_3; minimal PKS acyl carrier protein: Aiant_86580.
Butanoyl-CoA + Malonyl-CoA => 3,5,7,9,11,13,15,17,19-Nonaoxo-docosanoyl-[acp]. Butanoyl-CoA + 9 Malonyl-CoA + Acyl-carrier protein <=> 3,5,7,9,11,13,15,17,19-Nonaoxo-docosanoyl-[acp] + 9 CO2 + 9 CoA (R06645, EC 2.3.1.-). Catalysed by minimal PKS ketosynthase (KS/KS alpha): fabF_2; minimal PKS chain-length factor (CLF/KS beta): fabF_3; minimal PKS acyl carrier protein: Aiant_86580.

Compounds on the reference map, across all species
Acetyl-CoA; Malonyl-CoA; Propanoyl-CoA; Butanoyl-CoA; 3,5,7,9,11,13,15-Heptaoxo-hexadecanoyl-[acp]; 3,5,7,9,11,13,15-Heptaoxo-octadecanoyl-[acp]; 3,5,7,9,11,13,15,17,19-Nonaoxo-eicosanoyl-[acp]; 3,5,7,9,11,13,15,17,19-Nonaoxo-henicosanoyl-[acp]; 3,5,7,9,11,13,15,17,19-Nonaoxo-docosanoyl-[acp]; 18-Carbamoyl-3,5,7,9,11,13,15,17-octaoxooctadecanoyl-[acp]; C-9 Reduced nonaketamide; Nonaketamide monocyclic intermediate; 7,9,12-Octaketide intermediate 1; 7,9,12-Octaketide intermediate 2; 7,9,12-Octaketide intermediate 3; 7,9,12-Decaketide intermediate 1; 7,9,12-Decaketide intermediate 2; 7,9,12-Decaketide intermediate 3; 7,9,12-Decaketide intermediate 4; 7,9,12-Decaketide intermediate 5; 7,9,12-Decaketide intermediate 6; 7,12-Decaketide intermediate 1; 9,14-Decaketide intermediate 1; Malonamoyl-[acyl-carrier protein]

Related pathways
Tetracycline biosynthesis; Valine, leucine and isoleucine degradation; Pyruvate metabolism; Butanoate metabolism; Biosynthesis of type II polyketide products
